Synthesis of DNA

Organism: Solanum lycopersicum
Source: Plant Reactome R-SLY-9675868; GO: DNA replication (GO:0006260)

Inferred computationally, by protein orthology, from the curated rice pathway; names of forms and residue numbers follow that pathway's proteins.

Part of: S phase
Child pathways:
- DNA replication Initiation (followed by: DNA strand Elongation)
- DNA strand Elongation (followed by: Maturation)
- Maturation

Genes (sub-pathways included) (28): DNApolalpha, LOC101243636, LOC101243681, LOC101244042, LOC101244828, LOC101249010, LOC101249468, LOC101252021, LOC101252143, LOC101252714, LOC101253010, LOC101254462, LOC101255630, LOC101256637, LOC101258997, LOC101260396, LOC101262116, LOC101262281, LOC101264867, LOC101265438, LOC101266715, LOC101267918, LOC101268250, LOC101268807, LOC101268826, Solyc05g014540.3, Solyc06g060150.3, pcna